A KEGG organism pathway
Organism: Cohnella candida (Prokaryotes > Bacteria > Bacilli > Cohnella)
Derived from the reference map by orthology, which does not show that the pathway is active here.

[Genes]
- fliE (EAV92_04985): flagellar hook-basal body complex protein FliE [K02408]
- fliF (EAV92_04990): flagellar M-ring protein FliF [K02409]
- fliG (EAV92_04995): flagellar motor switch protein FliG [K02410]
- EAV92_05000: flagellar assembly protein FliH [K02411]
- fliI (EAV92_05005): flagellar protein export ATPase FliI [K02412; EC 7.4.2.8]
- fliJ (EAV92_05010): flagellar export protein FliJ [K02413]
- EAV92_05020: flagellar hook-length control protein FliK [K02414]
- EAV92_05045: flagellar basal body protein FliL [K02415]
- fliM (EAV92_05050): flagellar motor switch protein FliM [K02416]
- fliY (EAV92_05055): flagellar motor switch phosphatase FliY [K02417]
- EAV92_05065: flagellar protein [K02418]
- fliP (EAV92_05070): flagellar biosynthetic protein FliP [K02419]
- fliQ (EAV92_05075): flagellar biosynthetic protein FliQ [K02420]
- fliR (EAV92_05080): flagellar type III secretion system protein FliR [K02421]
- flhA (EAV92_05090): flagellar biosynthesis protein FlhA [K02400]
- flhB (EAV92_05085): flagellar biosynthesis protein FlhB [K02401]
- flgB (EAV92_04975): flagellar basal body rod protein FlgB [K02387]
- flgC (EAV92_04980): flagellar basal body rod protein FlgC [K02388]
- EAV92_05025: flagellar hook capping protein [K02389]
- EAV92_05035: flagellar hook-basal body complex protein [K02390]
- EAV92_17430: flagellar hook-basal body protein [K02391]
- EAV92_17425: flagellar hook-basal body protein [K02392]
- flgK (EAV92_17175): flagellar hook-associated protein FlgK [K02396]
- flgL (EAV92_17170): flagellar hook-associated protein FlgL [K02397]
- EAV92_17150: flagellin [K02406]
- EAV92_17140: hypothetical protein [K02407]
- fliS (EAV92_17130): flagellar export chaperone FliS [K02422]
- motA (EAV92_21220): flagellar motor protein MotA [K02556]
- EAV92_21225: flagellar motor protein MotB [K02557]
- flgM (EAV92_17185): flagellar biosynthesis anti-sigma factor FlgM [K02398]
- EAV92_19825: amino acid ABC transporter substrate-binding protein [K02424]
- rpoD (EAV92_03755): RNA polymerase sigma factor RpoD [K03086]
- EAV92_24270: sigma-70 family RNA polymerase sigma factor [K03086]
- rpoN (EAV92_13090): RNA polymerase sigma-54 factor [K03092]
- EAV92_05135: FliA/WhiG family RNA polymerase sigma factor [K02405]

Name of this pathway: Flagellar assembly - Cohnella candida
KEGG pathway coh02040
Class: Cellular Processes > Cell motility
